Folate biosynthesis in Burkholderia sp. (strain CCGE1002)
Subsystem of Path2Models BMID000000141781, a genome-scale metabolic model of Burkholderia sp. (strain CCGE1002). It holds 27 reactions and 28 genes.
The model assigns no subsystems; reactions are grouped by the KEGG pathway of their KEGG reaction, so a group may be only a fragment of its pathway. Arrows are two-way because the pipeline did not curate directions.

1. dihydrofolate:NAD+ oxidoreductase, EC 1.5.1.3
   H(+) + NADH(2-) + folate <=> dihydrofolate(2-) + NAD(+)  (intracellular)
   Genes: BC1002_2194

2. 5,6,7,8-tetrahydrofolate:NAD+ oxidoreductase, EC 1.5.1.3
   H(+) + NADH(2-) + dihydrofolate(2-) <=> (6S)-5,6,7,8-tetrahydrofolate + NAD(+)  (intracellular)
   Genes: BC1002_2194

3. 5,6,7,8-tetrahydrofolate:NAD+ oxidoreductase, EC 1.5.1.3
   2 H(+) + 2 NADH(2-) + folate <=> (6S)-5,6,7,8-tetrahydrofolate + 2 NAD(+)  (intracellular)
   Genes: BC1002_2194

4. 5,6,7,8-tetrahydrofolate:NADP+ oxidoreductase, EC 1.5.1.3
   H(+) + dihydrofolate(2-) + NADPH <=> NADP(+) + (6S)-5,6,7,8-tetrahydrofolate  (intracellular)
   Genes: BC1002_2194 or MetaCyc_GJ7J_2237_MONOMER

5. dihydrofolate:NADP+ oxidoreductase, EC 1.5.1.3
   H(+) + NADPH + folate <=> dihydrofolate(2-) + NADP(+)  (intracellular)
   Genes: BC1002_2194

6. 7,8-dihydropteroate:L-glutamate ligase (ADP-forming), EC 6.3.2.12, 6.3.2.17
   H(+) + dihydrofolate(2-) + ADP + phosphate <=> ATP + L-glutamate + 7,8-dihydropteroate  (intracellular)
   Genes: BC1002_5215 or MetaCyc_GJ7J_5296_MONOMER

7. 2-amino-4-hydroxy-6-hydroxymethyl-7,8-dihydropteridine-diphosphate:4-aminobenzoate 2-amino-4-hydroxydihydropteridine-6-methenyltransferase, EC 2.5.1.15
   2-Amino-4-hydroxy-6-hydroxymethyl-7,8-dihydropteridine diphosphate + 4-aminobenzoate <=> diphosphate(3-) + 7,8-dihydropteroate  (intracellular)
   Genes: BC1002_2091 or MetaCyc_GJ7J_2128_MONOMER

8. 2-amino-4-hydroxy-6-hydroxymethyl-7,8-dihydropteridine:4-aminobenzoate 2-amino-4-hydroxydihydropteridine-6-methenyltransferase, EC 2.5.1.15
   H2O + 7,8-dihydropteroate <=> 4-aminobenzoate + 2-amino-6-(hydroxymethyl)-7,8-dihydropteridin-4-ol  (intracellular)
   Genes: BC1002_2091

9. ATP:2-amino-4-hydroxy-6-hydroxymethyl-7,8-dihydropteridine 6'-pyrophosphotransferase, EC 2.7.6.3
   H(+) + 2-Amino-4-hydroxy-6-hydroxymethyl-7,8-dihydropteridine diphosphate + AMP <=> ATP + 2-amino-6-(hydroxymethyl)-7,8-dihydropteridin-4-ol  (intracellular)
   Genes: BC1002_0510 or MetaCyc_GJ7J_515_MONOMER

10. 2-amino-4-hydroxy-6-(D-erythro-1,2,3-trihydroxypropyl)-7,8-dihydropteridine glycolaldehyde-lyase, EC 4.1.2.25
   7,8-dihydroneopterin <=> glycolaldehyde + 2-amino-6-(hydroxymethyl)-7,8-dihydropteridin-4-ol  (intracellular)
   Genes: BC1002_2950 or BC1002_3218 or MetaCyc_GJ7J_3288_MONOMER or MetaCyc_GJ7J_3019_MONOMER

11. 4-amino-4-deoxychorismate pyruvate-lyase, EC 4.1.3.38
   H(+) + pyruvate + 4-aminobenzoate <=> 4-amino-4-deoxychorismate(1-)  (intracellular)
   Genes: BC1002_0507 or MetaCyc_GJ7J_1508_MONOMER

12. chorismate:L-glutamine aminotransferase, EC 2.6.1.85
   chorismate(2-) + L-glutamine zwitterion <=> 4-amino-4-deoxychorismate(1-) + L-glutamate  (intracellular)
   Genes: BC1002_0507 or MetaCyc_GJ7J_4338_MONOMER or MetaCyc_GJ7J_512_MONOMER or MetaCyc_GJ7J_2678_MONOMER or MetaCyc_GJ7J_3205_MONOMER

13. Tetrahydrofolyl-[Glu](n):L-glutamate gamma-ligase (ADP-forming), EC 6.3.2.17
   Tetrahydrofolyl-[Glu](n) + ATP + L-glutamate <=> Tetrahydrofolyl-[Glu](n) + ADP + phosphate  (intracellular)
   Genes: BC1002_5215

14. Tetrahydrofolate:L-glutamate gamma-ligase (ADP-forming), EC 6.3.2.17
   ATP + (6S)-5,6,7,8-tetrahydrofolate + L-glutamate <=> a tetrahydrofolate-glutamate + ADP + phosphate  (intracellular)
   Genes: BC1002_5215

15. GTP 8,9-lyase (cyclic pyranopterin monophosphate-forming), EC 4.1.99.18
   H2O + GTP <=> diphosphate(3-) + cyclic pyranopterin monophosphate hydrate  (intracellular)
   Genes: BC1002_2155 or BC1002_2547

16. R09395
   cyclic pyranopterin monophosphate hydrate + 2 a sulfur acceptor <=> Molybdopterin  (intracellular)
   Genes: BC1002_1381 or BC1002_1382

17. R04638, EC 3.6.1.-, 3.6.1.n4
   H2O + 7,8-dihydroneopterin 3'-triphosphate(4-) <=> H(+) + diphosphate(3-) + 7,8-dihydroneopterin 3'-phosphate(2-)  (intracellular)

18. R04621, EC 3.6.1.-
   phosphate + 7,8-dihydroneopterin <=> 7,8-dihydroneopterin 3'-phosphate(2-) + H2O  (intracellular)

19. 5,6,7,8-tetrahydrofolate:NADP+ oxidoreductase, EC 1.5.1.3
   2 H(+) + 2 NADPH + folate <=> 2 NADP(+) + (6S)-5,6,7,8-tetrahydrofolate  (intracellular)
   Genes: BC1002_2194

20. 7-aminomethyl-7-carbaguanine:NADP+ oxidoreductase, EC 1.7.1.13
   3 H(+) + 7-cyano-7-deazaguanine + 2 NADPH <=> 7-ammoniomethyl-7-deazaguanine + 2 NADP(+)  (intracellular)
   Genes: BC1002_0363 or MetaCyc_GJ7J_368_MONOMER

21. GTP 8,9-hydrolase, EC 3.5.4.16
   H(+) + H2O + GTP <=> Formamidopyrimidine nucleoside triphosphate  (intracellular)
   Genes: BC1002_4574

22. formamidopyrimidine nucleoside triphosphate amidohydrolase, EC 3.5.4.16
   H2O + Formamidopyrimidine nucleoside triphosphate <=> 2 H(+) + formate + triaminopyrimidine triphosphate  (intracellular)
   Genes: BC1002_4574

23. 2,5-Diaminopyrimidine nucleoside triphosphate mutase, EC 3.5.4.16
   H(+) + triaminopyrimidine triphosphate <=> 2,5-Diamino-6-(5'-triphosphoryl-3',4'-trihydroxy-2'-oxopentyl)- amino-4-oxopyrimidine  (intracellular)
   Genes: BC1002_4574

24. 2-Amino-4-hydroxy-6-(erythro-1,2,3-trihydroxypropyl) dihydropteridine triphosphate hydrolase, EC 3.5.4.16
   H(+) + H2O + 7,8-dihydroneopterin 3'-triphosphate(4-) <=> 2,5-Diamino-6-(5'-triphosphoryl-3',4'-trihydroxy-2'-oxopentyl)- amino-4-oxopyrimidine  (intracellular)
   Genes: BC1002_4574

25. 7-carboxy-7-carbaguanine:ammonia ligase (ADP-forming), EC 6.3.4.20
   H(+) + H2O + 7-cyano-7-deazaguanine + ADP + phosphate <=> NH4(+) + ATP + 7-carboxy-7-deazaguanine  (intracellular)
   Genes: BC1002_0033

26. 2-amino-4-hydroxy-6-(erythro-1,2,3-trihydroxypropyl) dihydropteridine triphosphate lyase, EC 4.2.3.12
   H(+) + triphosphate(4-) + 6-pyruvoyl-5,6,7,8-tetrahydropterin <=> H(+) + 7,8-dihydroneopterin 3'-triphosphate(4-)  (intracellular)
   Genes: BC1002_0035 or MetaCyc_GJ7J_37_MONOMER

27. 7,8-dihydroneopterin 3'-triphosphate acetaldehyde-lyase (6-carboxy-5,6,7,8-tetrahydropterin and triphosphate-forming), EC 4.1.2.50
   H(+) + H2O + 7,8-dihydroneopterin 3'-triphosphate(4-) <=> 2 H(+) + 6-carboxy-5,6,7,8-tetrahydropterin + triphosphate(4-) + acetaldehyde  (intracellular)
   Genes: BC1002_0035

Genes: BC1002_2194, MetaCyc_GJ7J_2237_MONOMER, BC1002_0507, MetaCyc_GJ7J_4338_MONOMER, MetaCyc_GJ7J_512_MONOMER, MetaCyc_GJ7J_2678_MONOMER, MetaCyc_GJ7J_3205_MONOMER, MetaCyc_GJ7J_1508_MONOMER, BC1002_5215, MetaCyc_GJ7J_5296_MONOMER, BC1002_2091, MetaCyc_GJ7J_2128_MONOMER, BC1002_0510, MetaCyc_GJ7J_515_MONOMER, BC1002_2950, BC1002_3218, MetaCyc_GJ7J_3288_MONOMER, MetaCyc_GJ7J_3019_MONOMER, BC1002_4574, BC1002_0035, MetaCyc_GJ7J_37_MONOMER, BC1002_2155, BC1002_2547, BC1002_1381, BC1002_1382, BC1002_0033, BC1002_0363, MetaCyc_GJ7J_368_MONOMER